# Pertussis - Lipotes vexillifer (Yangtze River dolphin)
KEGG pathway lve05133
Organism: Lipotes vexillifer (Yangtze River dolphin) (Eukaryotes > Animals > Mammals > Artiodactyla)
Derived from the reference map by orthology, which does not show that the pathway is active here.
Class: Human Diseases > Infectious disease: bacterial

## Interactions and regulation (reference wiring, genes placed by orthology)
- ATP is linked to RHOA (relation type not given).
- RHOA indirectly activates CFL1/CFL2/103076856 [CFL].
- Potassium cation is linked to the complex of CASP1 + NLRP3 + PYCARD/103073993 [PYCARD] (relation type not given).
- The complex of CASP1 + NLRP3 + PYCARD/103073993 [PYCARD] activates IL1B.
- 3',5'-Cyclic AMP is linked to MAPK12 group (MAPK12, MAPK14, MAPK13, MAPK11) and MAPK1/MAPK3 (relation type not given).
- MAPK12 group activates FOS/JUN/103072956 [FOS] by phosphorylation.
- MAPK1/MAPK3 activates FOS/JUN/103072956 [FOS] by phosphorylation.
- SERPING1 inhibits the complex of C1R + C1S + C1QA/C1QB/C1QC.
- The complex of C1R + C1S + C1QA/C1QB/C1QC activates the complex of C4A + C2.
- The complex of C4A + C2 indirectly activates C3 and C5.
- C4BPA/C4BPB inhibits C4A.
- IRF1 induces expression of IL12A/IL12B.
- IRF8 induces expression of IL12A/IL12B.
- TLR4 activates the complex of MYD88 + TIRAP and TICAM2.
- TLR4 indirectly activates MAPK1/MAPK3 and GNAI2/GNAI3/GNAI1 by phosphorylation.
- TICAM2 activates TICAM1.
- TICAM1 indirectly activates IRF3.
- GNAI2/GNAI3/GNAI1 indirectly activates MAPK12 group, MAPK10/MAPK8/MAPK9 and MAPK1/MAPK3 by phosphorylation.
- MAPK10/MAPK8/MAPK9 activates FOS/JUN/103072956 [FOS] by phosphorylation.
- MYD88 activates the complex of IRAK1 + IRAK4.
- The complex of IRAK1 + IRAK4 activates TRAF6.
- TRAF6 indirectly activates MAPK12 group and MAPK10/MAPK8/MAPK9 by phosphorylation.
- TRAF6 indirectly activates NFKB1/RELA.
- NOD1 indirectly activates IL1A/IL1B.
- IL1A/IL1B indirectly activates NOS2.

## Genes
- C1R (103085319): complement C1r subcomponent [K01330; EC 3.4.21.41]
- C1S (103085588): LOW QUALITY PROTEIN: complement C1s subcomponent [K01331; EC 3.4.21.42]
- C2 (103071578): complement C2 isoform X1 [K01332; EC 3.4.21.43]
- CASP1 (103078860): caspase-1-like [K01370; EC 3.4.22.36]
- CALML4 (103072156): LOW QUALITY PROTEIN: calmodulin-like protein 4 [K02183]
- 103074541: LOW QUALITY PROTEIN: calmodulin-like protein 1-like [K02183]
- CALML5 (103074817): calmodulin-like protein 5 [K02183]
- CALML6 (103079915): calmodulin-like protein 6 [K02183]
- CALM1 (103080762): calmodulin isoform X1 [K02183]
- CALM2 (103087479): calmodulin [K02183]
- CALM3 (103091655): calmodulin [K02183]
- CASP3 (103073819): caspase-3 [K02187; EC 3.4.22.56]
- NFKB1 (103068644): nuclear factor NF-kappa-B p105 subunit isoform X1 [K02580]
- TNF (103083231): tumor necrosis factor [K03156]
- TRAF6 (103088795): TNF receptor-associated factor 6-like [K03175; EC 2.3.2.27]
- C1QA (103086829): complement C1q subcomponent subunit A [K03986]
- C1QB (103086274): complement C1q subcomponent subunit B [K03987]
- C1QC (103086559): complement C1q subcomponent subunit C [K03988]
- C4A (103087928): complement C4-A [K03989]
- C3 (103083690): complement C3 [K03990]
- C5 (103085597): LOW QUALITY PROTEIN: complement C5 [K03994]
- SERPING1 (103076819): plasma protease C1 inhibitor [K04001]
- C4BPA (103087891): complement component 4 binding protein alpha [K04002]
- C4BPB (103085127): complement component 4 binding protein beta [K04003]
- MAPK1 (103070260): mitogen-activated protein kinase 1 isoform X1 [K04371; EC 2.7.11.24]
- MAPK3 (103075543): mitogen-activated protein kinase 3 [K04371; EC 2.7.11.24]
- 103072956: uncharacterized protein LOC103072956 [K04379]
- FOS (103084433): proto-oncogene c-Fos isoform X1 [K04379]
- IL1A (103090247): interleukin-1 alpha [K04383]
- CD14 (103078399): monocyte differentiation antigen CD14 [K04391]
- CASP7 (103083104): caspase-7 isoform X1 [K04397; EC 3.4.22.60]
- MAPK10 (103078792): mitogen-activated protein kinase 10 isoform X1 [K04440; EC 2.7.11.24]
- MAPK8 (103084630): mitogen-activated protein kinase 8 isoform X1 [K04440; EC 2.7.11.24]
- MAPK9 (103087676): mitogen-activated protein kinase 9 isoform X1 [K04440; EC 2.7.11.24]
- MAPK12 (103077530): mitogen-activated protein kinase 12 [K04441; EC 2.7.11.24]
- MAPK14 (103078049): mitogen-activated protein kinase 14 isoform X1 [K04441; EC 2.7.11.24]
- MAPK13 (103078710): mitogen-activated protein kinase 13 [K04441; EC 2.7.11.24]
- MAPK11 (103083209): mitogen-activated protein kinase 11 [K04441; EC 2.7.11.24]
- JUN (103071861): transcription factor AP-1 [K04448]
- RHOA (103074732): transforming protein RhoA isoform X1 [K04513]
- IL1B (103090784): interleukin-1 beta [K04519]
- GNAI2 (103077308): LOW QUALITY PROTEIN: guanine nucleotide-binding protein G(i) subunit alpha-2 [K04630]
- GNAI3 (103080185): guanine nucleotide-binding protein G(k) subunit alpha [K04630]
- GNAI1 (103081367): guanine nucleotide-binding protein G(i) subunit alpha-1 isoform X1 [K04630]
- MYD88 (103088205): myeloid differentiation primary response protein MyD88 isoform X1 [K04729]
- IRAK1 (103074326): interleukin-1 receptor-associated kinase 1 [K04730; EC 2.7.11.1]
- IRAK4 (103080704): interleukin-1 receptor-associated kinase 4 isoform X1 [K04733; EC 2.7.11.1]
- RELA (103087304): transcription factor p65 isoform X1 [K04735]
- LY96 (103069819): lymphocyte antigen 96 [K05400]
- TIRAP (103078296): toll/interleukin-1 receptor domain-containing adapter protein [K05403]
- IL6 (103081545): LOW QUALITY PROTEIN: interleukin-6 [K05405]
- IL12A (103079299): LOW QUALITY PROTEIN: interleukin-12 subunit alpha [K05406]
- TICAM2 (103087161): TIR domain-containing adapter molecule 2 [K05409]
- IRF3 (103070943): interferon regulatory factor 3 isoform X1 [K05411]
- IL12B (103083704): interleukin-12 subunit beta [K05425]
- IL23A (103081458): interleukin-23 subunit alpha [K05426]
- IL10 (103083023): interleukin-10 [K05443]
- 103070856: c-X-C motif chemokine 6-like [K05506]
- ITGB1 (103070821): integrin beta-1 isoform X1 [K05719]
- 103076856: cofilin-1-like [K05765]
- CFL1 (103085070): cofilin-1 [K05765]
- CFL2 (103088851): cofilin-2 isoform X1 [K05765]
- TICAM1 (103073041): TIR domain-containing adapter molecule 1 [K05842]
- ITGAM (103073578): integrin alpha-M [K06461]
- ITGB2 (103079755): integrin beta-2 [K06464]
- ITGA5 (103074553): integrin alpha-5 [K06484]
- NOD1 (103084915): nucleotide-binding oligomerization domain-containing protein 1 [K08727]
- IRF1 (103091124): interferon regulatory factor 1 [K09444]
- CXCL8 (103086219): interleukin-8 [K10030]
- 103087851: pulmonary surfactant-associated protein A-like isoform X1 [K10067]
- IRF8 (103086701): interferon regulatory factor 8 [K10155]
- TLR4 (103074659): toll-like receptor 4 [K10160]
- 103073993: apoptosis-associated speck-like protein containing a CARD [K12799]
- PYCARD (103074128): apoptosis-associated speck-like protein containing a CARD isoform X1 [K12799]
- NLRP3 (103081962): NACHT, LRR and PYD domains-containing protein 3-like [K12800]
- NOS2 (103074308): nitric oxide synthase, inducible isoform X1 [K13241; EC 1.14.13.39]
